Organism: Sus scrofa. Proteins placed by automatic annotation (unreviewed entries).

Member: aldose 1-epimerase (EC 5.1.3.3). Genes: GALM (A0A5G2R053)
  alpha-D-glucose = beta-D-glucose [RHEA:10264]
  alpha-D-galactose = beta-D-galactose [RHEA:28675]
Member: UDP-glucose--hexose-1-phosphate uridylyltransferase (EC 2.7.7.12). Genes: GALT (F1S3U0)
  alpha-D-galactose 1-phosphate + UDP-alpha-D-glucose = alpha-D-glucose 1-phosphate + UDP-alpha-D-galactose [RHEA:13989]
Member: UDP-glucose 4-epimerase (EC 5.1.3.2); UDP-N-acetylglucosamine 4-epimerase (EC 5.1.3.7). Genes: GALE (A0A287A8P8)
  UDP-alpha-D-glucose = UDP-alpha-D-galactose [RHEA:22168]
  UDP-N-acetyl-alpha-D-glucosamine = UDP-N-acetyl-alpha-D-galactosamine [RHEA:20517]
Member: aldose 1-epimerase (EC 5.1.3.3). Genes: ENSSSCG00000005519.3 (A0A286ZJJ9), GALM (A0A4X1SZM2)
  alpha-D-galactose = beta-D-galactose [RHEA:28675]

Pathway: galactose metabolism (carbohydrate metabolism) in Sus scrofa.
